Organism: Zea mays CML52
Source: MaizeGDB_E2P2_CML52 E2P2 pathway table (computationally predicted pathway/genome database)

Reactions in order:
1. pyruvate + NADH + H+ <=> (S)-lactate + NAD+ (EC 1.1.1.27)
   enzyme: L-lactate dehydrogenase, encoded by Zm00019ab219170, Zm00019ab219180, Zm00019ab441770

Genes (3): Zm00019ab219170, Zm00019ab219180, Zm00019ab441770

This is the pathway pyruvate fermentation to (S)-lactate

Identifier: PWY-5481
Synonyms: pyruvic acid fermentation to L-lactic acid
Pathway class: Pyruvate Fermentation to Lactate
Evidence in the reference record: computational

Summary (from the reference record of this pathway):
Pyruvate, the final product of glycolysis, is often converted to lactate in the absence of oxygen. The reaction helps the organism alleviate excess of reducing power in the form of NADH. The enzyme catalyzing this reaction, lactate dehydrogenase, is found in most organisms, including both prokaryotes and eukaryotes. Although there is evidence for protein with similarity to lactate dehydrogenase in Arabidopsis, the biochemical activity and biological importance of this enzyme has not been characterized in this species. But, there is evidence that lactose dehydrogenase transcripts are up-regulated in other plant species, such as tomato, under anoxic conditions. An accompanying rise in lactate dehydrogenase activity occurs under these conditions [PMID 9426593]. pyruvate, the final product of glycolysis, is often converted to lactate in the absence of oxygen. The reaction helps the organism alleviate excess of reducing power in the form of NADH. The enzyme catalyzing this reaction, lactate dehydrogenase, is found in most organisms, including both prokaryotes and eukaryotes.
